L-valine biosynthesis in Actinocorallia herbida

Class: Amino-acid biosynthesis. Proteins placed by automatic annotation (unreviewed entries).

Sub-pathway: L-valine from pyruvate
Step 1 of 4: acetolactate synthase (EC 2.2.1.6). Genes: EDD29_0802 (A0A3N1CPQ3), EDD29_0801 (A0A3N1CQ31)
  2 pyruvate + H(+) = (2S)-2-acetolactate + CO2 [RHEA:25249]
Step 2 of 4: ketol-acid reductoisomerase (NADP(+)) (EC 1.1.1.86); ketol-acid reductoisomerase [NAD(P)(+)] (EC 1.1.1.383). Genes: ilvC (EDD29_0803, A0A3N1CPQ7)
  (2R)-2,3-dihydroxy-3-methylbutanoate + NADP(+) = (2S)-2-acetolactate + NADPH + H(+) [RHEA:22068]
  (2R,3R)-2,3-dihydroxy-3-methylpentanoate + NADP(+) = (S)-2-ethyl-2-hydroxy-3-oxobutanoate + NADPH + H(+) [RHEA:13493]
Step 3 of 4: dihydroxy-acid dehydratase (EC 4.2.1.9). Genes: ilvD (EDD29_7209, A0A3N1D7L0)
  (2R)-2,3-dihydroxy-3-methylbutanoate = 3-methyl-2-oxobutanoate + H2O [RHEA:24809]
  (2R,3R)-2,3-dihydroxy-3-methylpentanoate = (S)-3-methyl-2-oxopentanoate + H2O [RHEA:27694]
Step 4 of 4: branched-chain-amino-acid transaminase (EC 2.6.1.42). Genes: EDD29_0817 (A0A3N1CRJ7)
  L-isoleucine + 2-oxoglutarate = (S)-3-methyl-2-oxopentanoate + L-glutamate [RHEA:24801]
  L-valine + 2-oxoglutarate = 3-methyl-2-oxobutanoate + L-glutamate [RHEA:24813]
  L-leucine + 2-oxoglutarate = 4-methyl-2-oxopentanoate + L-glutamate [RHEA:18321]
